Succinyl-CoA degradation in Exophiala spinifera

Class: Ketone metabolism. Proteins placed by automatic annotation (unreviewed entries).

Sub-pathway: acetoacetyl-CoA from succinyl-CoA
Step 1 of 1: 3-oxoacid CoA-transferase (EC 2.8.3.5). Genes: PV08_07864 (A0A0D1ZQM1), PV08_04012 (A0A0D1ZVT7), PV08_08277 (A0A0D2B3A3)
  a 3-oxo acid + succinyl-CoA = a 3-oxoacyl-CoA + succinate [RHEA:24564]
